Pathway: Biosynthesis of unsaturated fatty acids - Sulfobacillus thermotolerans
KEGG pathway sthr01040
Organism: Sulfobacillus thermotolerans (Prokaryotes > Bacteria > Clostridia > Sulfobacillus)
Genes are placed on KEGG's reference pathway by orthology. The organism may not use every step.
Class: Metabolism > Lipid metabolism

Reactions:
Octadecanoyl-[acyl-carrier protein] => Oleoyl-[acyl-carrier protein]. Octadecanoyl-[acyl-carrier protein] + 2 Reduced ferredoxin + Oxygen + 2 H+ <=> Oleoyl-[acyl-carrier protein] + 2 Oxidized ferredoxin + 2 H2O (R03370, EC 1.14.19.2). Catalysed by acyl-[acyl-carrier protein] desaturase: BXT84_13860.
